N(7)-methylguanine-tRNA biosynthesis in Coleophoma cylindrospora

Class: tRNA modification. Proteins placed by automatic annotation (unreviewed entries).

Member: tRNA (guanine(46)-N(7))-methyltransferase (EC 2.1.1.33). Genes: TRM8 (BP6252_09802, A0A3D8QWM1)
  guanosine(46) in tRNA + S-adenosyl-L-methionine = N(7)-methylguanosine(46) in tRNA + S-adenosyl-L-homocysteine [RHEA:42708]
Other members. Genes: BP6252_02609 (A0A3D8SFB3)
